Q9S767
Organism: Oryza sativa Japonica Group

Receptors in cell-cell communication lists:
1. HAK8 (Putative potassium transporter 8): listed by PlantPhoneDB; from orthologs
2. HAK9 (Probable potassium transporter 9): listed by PlantPhoneDB; from orthologs